Triacylglycerol biosynthesis in Cladophialophora bantiana CBS 173.52

Class: Glycerolipid metabolism. Proteins placed by automatic annotation (unreviewed entries).

Member: diacylglycerol O-acyltransferase (EC 2.3.1.20). Genes: Z519_04690 (A0A0D2HMV7)
  an acyl-CoA + a 1,2-diacyl-sn-glycerol = a triacyl-sn-glycerol + CoA [RHEA:10868]
